Selenocysteinyl-tRNA(Sec) biosynthesis in Nocardia pseudobrasiliensis

Class: Aminoacyl-tRNA biosynthesis. Proteins placed by automatic annotation (unreviewed entries).

Sub-pathway: L-seryl-tRNA(Sec) from L-serine and tRNA(Sec)
Step 1 of 1: serine--tRNA ligase (EC 6.1.1.11). Genes: serS (DFR76_113169, A0A370HT22)
  tRNA(Sec) + L-serine + ATP = L-seryl-tRNA(Sec) + AMP + diphosphate + H(+) [RHEA:42580]
  tRNA(Ser) + L-serine + ATP = L-seryl-tRNA(Ser) + AMP + diphosphate + H(+) [RHEA:12292]
